DUMP biosynthesis in Terriglobus roseus

Class: Pyrimidine metabolism. Proteins placed by automatic annotation (unreviewed entries).

Sub-pathway: dUMP from dCTP (dUTP route)
Step 1 of 2: dCTP deaminase (EC 3.5.4.13). Genes: dcd (SAMN05444167_1218, A0A1G7HVP0)
  dCTP + H2O + H(+) = dUTP + NH4(+) [RHEA:22680]
